MapMan bin: protein > synthesis > ribosomal protein > unknown > small subunit > S25;protein > synthesis
Species: Chlamydomonas reinhardtii
Database: MapMan bin assignment (MapMan 3, JGI v5.5)
Parent bin: protein > synthesis > ribosomal protein > unknown > small subunit > S25;protein
Child terms with annotated genes: protein > synthesis > ribosomal protein > unknown > small subunit > S25;protein > synthesis > ribosomal protein (1)

protein > synthesis > ribosomal protein > unknown > small subunit > S25;protein > synthesis > ribosomal protein (1):
CHLRE_08g382500v5
